Virion - Herpesvirus - Emydura macquarii macquarii (eastern short-necked turtle)
KEGG pathway emq03266
Organism: Emydura macquarii macquarii (eastern short-necked turtle) (Eukaryotes > Animals > Reptiles > Testudines)
The steps and any description are KEGG's general ones. This genome's genes are matched to them by orthology.
Only part of this genome's gene assignments is listed here.
Class: Genetic Information Processing > Information processing in viruses

Genes:
* IDE (137156158): insulysin [K01408; EC 3.4.24.56]
* TNFRSF14 (137165738): tumor necrosis factor receptor superfamily member 14 [K05152]
* ITGA5 (137144635): integrin alpha 5 [K06484]
* ITGB3 (137148325): integrin beta 3 [K06493]
* NECTIN2 (137157888): poliovirus receptor-related protein 2 [K06531]
* IGF2R (137157777): insulin-like growth factor 2 receptor [K06564]
